L-threonine degradation via oxydo-reductase pathway in Pedobacter cryophilus

Class: Amino-acid degradation. Proteins placed by automatic annotation (unreviewed entries).

Sub-pathway: glycine from L-threonine
Step 2 of 2: glycine C-acetyltransferase (EC 2.3.1.29). Genes: kbl (FA046_14105, A0A4U1BVU6)
  glycine + acetyl-CoA = (2S)-2-amino-3-oxobutanoate + CoA [RHEA:20736]
